Protein homeostasis > proteolysis > serine-type peptidase activities > chloroplast Clp-type protease complex > proteolytic core component ClpP1/3-6
Brachypodium distachyon, MapMan bin assignment (PLAZA 5.0)

Identifier: 19.4.2.9.1
Parent bin: Protein homeostasis > proteolysis > serine-type peptidase activities > chloroplast Clp-type protease complex

Genes assigned to this bin (6):
- LOC100832682 (ATP-dependent Clp protease proteolytic subunit 6, chloroplastic)
- Bradi5g23857
- LOC100828490 (ATP-dependent Clp protease proteolytic subunit 3, chloroplastic)
- LOC100824309 (ATP-dependent Clp protease proteolytic subunit 4, chloroplastic)
- Bradi1g05750
- LOC100831676 (ATP-dependent Clp protease proteolytic subunit 5, chloroplastic)
